Organism: Micromonas commoda
Source: MapMan bin assignment (PLAZA 5.0)

Genes assigned to this bin (1):
- MCO03G352

MapMan bin: Protein biosynthesis > organelle machinery > plastidial ribosome > large ribosomal subunit proteome > component psRPL3
Identifier: 17.7.2.1.3
Parent bin: Protein biosynthesis > organelle machinery > plastidial ribosome > large ribosomal subunit proteome
